Organism: Oleispira antarctica RB-8. Proteins placed by automatic annotation (unreviewed entries).

Member: preQ1 synthase (EC 1.7.1.13). Genes: queF (OLEAN_C22600, R4YN33)
  7-aminomethyl-7-carbaguanine + 2 NADP(+) = 7-cyano-7-carbaguanine + 2 NADPH + 3 H(+) [RHEA:13409]
Member: tRNA-guanosine(34) preQ1 transglycosylase (EC 2.4.2.29). Genes: tgt (OLEAN_C29110, R4YPT8)
  7-aminomethyl-7-carbaguanine + guanosine(34) in tRNA = 7-aminomethyl-7-carbaguanosine(34) in tRNA + guanine [RHEA:24104]
Member: S-adenosylmethionine:tRNA ribosyltransferase-isomerase (EC 2.4.99.17). Genes: queA (OLEAN_C29120, R4YTK8)
  7-aminomethyl-7-carbaguanosine(34) in tRNA + S-adenosyl-L-methionine = epoxyqueuosine(34) in tRNA + adenine + L-methionine + 2 H(+) [RHEA:32155]
Member: epoxyqueuosine reductase (EC 1.17.99.6). Genes: queG (OLEAN_C35790, R4YS44)
  epoxyqueuosine(34) in tRNA + AH2 = queuosine(34) in tRNA + A + H2O [RHEA:32159]

Pathway: tRNA-queuosine biosynthesis (trna modification) in Oleispira antarctica RB-8.
